Organism: Nocardioides albertanoniae. Proteins placed by automatic annotation (unreviewed entries).

Sub-pathway: menaquinol from 1,4-dihydroxy-2-naphthoate
Step 1 of 2: 1,4-dihydroxy-2-naphthoate polyprenyltransferase (EC 2.5.1.74). Genes: menA (FB381_4574, A0A543ADH3)
  an all-trans-polyprenyl diphosphate + 1,4-dihydroxy-2-naphthoate + H(+) = a 2-demethylmenaquinol + CO2 + diphosphate [RHEA:26478]
Step 2 of 2: demethylmenaquinone methyltransferase (EC 2.1.1.163). Genes: menG (FB381_4551, A0A543ADF7)
  a 2-demethylmenaquinol + S-adenosyl-L-methionine = a menaquinol + S-adenosyl-L-homocysteine + H(+) [RHEA:42640]

Not placed at a step:
Member: o-succinylbenzoate synthase (EC 4.2.1.113). Genes: menC (FB381_4563, A0A543ADF6)
  (1R,6R)-6-hydroxy-2-succinyl-cyclohexa-2,4-diene-1-carboxylate = 2-succinylbenzoate + H2O [RHEA:10196]
Member: 2-succinyl-5-enolpyruvyl-6-hydroxy-3-cyclohexene-1-carboxylic-acid synthase (EC 2.2.1.9). Genes: menD (FB381_4562, A0A543ADF8)
  isochorismate + 2-oxoglutarate + H(+) = 5-enolpyruvoyl-6-hydroxy-2-succinyl-cyclohex-3-ene-1-carboxylate + CO2 [RHEA:25593]
Member: 1,4-dihydroxy-2-naphthoyl-CoA synthase (EC 4.1.3.36). Genes: menB (FB381_0511, A0A543A238)
  2-succinylbenzoyl-CoA + H(+) = 1,4-dihydroxy-2-naphthoyl-CoA + H2O [RHEA:26562]

Pathway: menaquinone biosynthesis (quinol/quinone metabolism) in Nocardioides albertanoniae.
